Organism: SAR92 clade bacterium H455, genome GCA_024802545.1 (Gammaproteobacteria); 6 of 8 orthologous groups of one pathway present.

- MET3, Sulfate adenylyltransferase small subunit (COG2046; EC 2.7.7.4): NYF23_06430 (UVW36237.1, 394 aa)
- CysC, Adenylylsulfate kinase (COG0529; EC 2.7.1.25): NYF23_06425 (UVW36236.1, 204 aa)
- CysH, Phosphoadenylyl sulfate (PAPS) reductase (COG0175; EC 1.8.4.8): NYF23_08100 (UVW33998.1, 241 aa)
- CysI, Sulfite reductase beta subunit (hemoprotein) (COG0155; EC 1.8.1.2): NYF23_07615 (UVW33907.1, 558 aa)
- CysE, Serine acetyltransferase (COG1045; EC 2.3.1.30): NYF23_12385 (UVW34798.1, 276 aa), NYF23_12430 (UVW34807.1, 262 aa)
- CysK, Cysteine synthase (COG0031; EC 2.5.1.47): NYF23_09960 (UVW34340.1, 360 aa), NYF23_11380 (UVW34605.1, 295 aa)
Not found in this genome: CysN (COG2895), CysJ (COG0369)

Pathway or system: Cysteine biosynthesis.
